L-phenylalanine biosynthesis in Paraburkholderia lacunae

Class: Amino-acid biosynthesis. Proteins placed by automatic annotation (unreviewed entries).

Sub-pathway: phenylpyruvate from prephenate
Step 1 of 1: prephenate dehydratase (EC 4.2.1.51); chorismate mutase (EC 5.4.99.5). Genes: DLM46_00120 (A0A370NFJ9)
  prephenate + H(+) = 3-phenylpyruvate + CO2 + H2O [RHEA:21648]
  chorismate = prephenate [RHEA:13897]
